# Mitochondrial Beta-Oxidation of Short Chain Saturated Fatty Acids (SMP0087265, PW088284)

Organism: Bos taurus
Category: Metabolite Pathway / Metabolic
Propagated by homology from SMP0000480

## Description
Beta-oxidation is the major degradative pathway for fatty acid esters in humans. Fatty acids and their CoA esters are found throughout the body, playing roles such as components of cellular lipids, regulators of enzymes and membrane channels, ligands for nuclear receptors, precursor molecules for hormones, and signalling molecules. Beta-oxidation occurs in the peroxisomes and mitochondria, the latter of which is depicted here. Whether beta-oxidation starts in the mitochondria or the peroxisome depends on the length of the fatty acid. Medium to long chain fatty acids go directly to the mitochondria, whereas very long chain fatty acids (>22 carbons) may be first metabolized down to octanyl-CoA in the peroxisomes and then transported to the mitochondria for the remainder of the oxidation. Beta-oxidation begins with fatty acids first being activated by an acyl-coenzyme A synthetase. This process uses ATP to produce a reactive fatty acyl adenylate which then reacts with coenzyme A to produce a fatty acyl-CoA. Short and medium chain fatty acids can enter the mitochondria directly via diffusion where they are activated in the mitochondrial matrix by acyl-coenzyme A synthetases. Long chain fatty acids must be activated in the outer mitochondrial membrane then transported as a carnatine complex into the mitochondria. A double bond is formed between C-2 and C-3 to produce trans-Δ2-enoyl-CoA which is catalyzed by acyl-CoA-dehydrogenases in the mitochondria. Enoyl CoA hydratase then hydrates the double bond between C-2 and C-3 to produce a L-beta-hydroxyacyl CoA which then has its hydroxyl group converted to a keto group to produce beta-ketoacyl CoA. Finally, the beta-ketoacyl CoA is cleaved by beta-ketothiolase and a thiol group is inserted between C-2 and C-3 to reduce the acyl-CoA and produce acetyl-CoA. Acetyl-CoA can then enter the citric acid cycle.

## Steps
1. Transport: Caproic acid [Cytosol] => Caproic acid [Mitochondrial Matrix]
2. Coenzyme A + Adenosine triphosphate + Caproic acid => Adenosine monophosphate + Hexanoyl-CoA + Pyrophosphate; enzyme: Acyl-CoA synthetase short-chain family member 3, mitochondrial (ACSS3); EC 6.2.1.1; in Mitochondrial Matrix
3. electron-transfer flavoprotein + Hexanoyl-CoA => Reduced electron-transfer flavoprotein + (2E)-Hexenoyl-CoA; enzyme: Short-chain specific acyl-CoA dehydrogenase, mitochondrial (ACADS); EC 1.3.8.1; in Mitochondrion
4. 3-Hydroxybutyryl-CoA <=> Crotonoyl-CoA + Water; enzyme: Enoyl-CoA hydratase, mitochondrial (ECHS1); EC 4.2.1.17; in Mitochondrial Matrix
5. electron-transfer flavoprotein + Butyryl-CoA <=> Reduced electron-transfer flavoprotein + Crotonoyl-CoA; enzyme: Long-chain specific acyl-CoA dehydrogenase, mitochondrial (IVD); EC 1.3.8.8; in Mitochondrion
6. 3-Hydroxyhexanoyl-CoA + NAD <=> 3-Oxohexanoyl-CoA + NADH + Hydrogen Ion; enzyme: Hydroxyacyl-coenzyme A dehydrogenase, mitochondrial (HADH), 3-hydroxyacyl-CoA dehydrogenase type-2 (HSD17B10); in Mitochondrial Matrix
7. 3-Hydroxyhexanoyl-CoA <=> Water + (2E)-Hexenoyl-CoA; enzyme: Enoyl-CoA hydratase, mitochondrial (ECHS1); EC 4.2.1.17; in Mitochondrial Matrix
8. 3-Hydroxybutyryl-CoA + NAD => Acetoacetyl-CoA + NADH + Hydrogen Ion; enzyme: Hydroxyacyl-coenzyme A dehydrogenase, mitochondrial (HADH), 3-hydroxyacyl-CoA dehydrogenase type-2 (HSD17B10); in Mitochondrial Matrix
9. Coenzyme A + Acetoacetyl-CoA => 2 Acetyl-CoA; enzyme: Acetyl-CoA acetyltransferase, mitochondrial (ACAT1), 3-ketoacyl-CoA thiolase, mitochondrial (ACAA2); EC 2.3.1.9; in Mitochondrial Matrix
10. Acetyl-CoA + Butyryl-CoA => 3-Oxohexanoyl-CoA + Coenzyme A; enzyme: Acetyl-CoA acetyltransferase, mitochondrial (ACAT1), 3-ketoacyl-CoA thiolase, mitochondrial (ACAA2); EC 2.3.1.9; in Mitochondrial Matrix

## Linked pathways
Fatty Acid Elongation in Mitochondria (SMP0000054) via Caproic acid; Citric Acid Cycle (SMP0000057) via Acetyl-CoA; Mitochondrial Beta-Oxidation of Medium Chain Saturated Fatty Acids (SMP0000481) via Hexanoyl-CoA; Fatty Acid Biosynthesis (SMP0000456) via Caproic acid

## Proteins
3-hydroxyacyl-CoA dehydrogenase type-2 (HSD17B10, Q2TBG6); Isovaleryl-CoA dehydrogenase, mitochondrial (IVD, Q3SZI8); Acetyl-CoA acetyltransferase, mitochondrial (ACAT1, Q29RZ0); Short-chain specific acyl-CoA dehydrogenase, mitochondrial (ACADS, Q3ZBF6); Hydroxyacyl-CoA dehydrogenase (HADH, F1N338); Enoyl-CoA hydratase, mitochondrial (ECHS1, Q4PS76); 3-ketoacyl-CoA thiolase, mitochondrial (ACAA2, B4X9P2); Acyl-CoA synthetase short-chain family member 3, mitochondrial (ACSS3, A7MB45)

## Metabolites
(2E)-Hexenoyl-CoA; 3-Hydroxybutyryl-CoA; 3-Hydroxyhexanoyl-CoA; 3-Oxohexanoyl-CoA; Acetoacetyl-CoA; Acetyl-CoA; Adenosine monophosphate; Adenosine triphosphate; Butyryl-CoA; Caproic acid; Coenzyme A; Crotonoyl-CoA; Hexanoyl-CoA; Hydrogen Ion; NAD; NADH; Pyrophosphate; Reduced electron-transfer flavoprotein; Water; electron-transfer flavoprotein

## References
PMID 16305752, PMID 9061028, PMID 19393038, PMID 6712627